Pyrroloquinoline quinone biosynthesis in marine gamma proteobacterium HTCC2143

Class: Cofactor biosynthesis. Proteins placed by automatic annotation (unreviewed entries).

Member: pyrroloquinoline-quinone synthase (EC 1.3.3.11). Genes: pqqC (GP2143_13786, A0Y877)
  6-(2-amino-2-carboxyethyl)-7,8-dioxo-1,2,3,4,7,8-hexahydroquinoline-2,4-dicarboxylate + 3 O2 = pyrroloquinoline quinone + 2 H2O2 + 2 H2O + H(+) [RHEA:10692]
Member: PqqA peptide cyclase (EC 1.21.98.4). Genes: pqqE (GP2143_13791, A0Y878)
  [PQQ precursor protein] + S-adenosyl-L-methionine = E-Y cross-linked-[PQQ precursor protein] + 5'-deoxyadenosine + L-methionine + H(+) [RHEA:56836]
Other members. Genes: GP2143_13796 (A0Y879), pqqB (GP2143_13801, A0Y880)
